EMBL GEMs Defluviitoga tunisiensis: Glycine and Serine Metabolism
Organism: Defluviitoga tunisiensis
6 reactions and 6 genes.
The model file names no subsystems; reactions are grouped by the subsystem or pathway that their identifiers have in BiGG, VMH, KEGG or MetaCyc, so a group may be only a fragment of its pathway.

1. Glycine hydroxymethyltransferase, reversible, EC 2.1.2.1
   L-Serine + 5,6,7,8-Tetrahydrofolate <-> Glycine + H2O + 5,10-Methylenetetrahydrofolate  (cytosol)
   Genes: glyA [WP_045088236_1]

2. Glycine C-acetyltransferase, EC 2.3.1.37
   Acetyl-CoA + Glycine <-> L-2-Amino-3-oxobutanoate + CoA  (cytosol)
   Genes: ACZ5LC_RS05690 [WP_045088191_1]

3. Glycerate kinase, EC 2.7.1.31
   ATP + (R)-Glycerate -> D-Glycerate 2-phosphate + ADP + H+  (cytosol)
   Genes: ACZ5LC_RS00415 [WP_045087448_1]

4. D-serine deaminase, EC 4.3.1.18
   D-Serine -> Ammonium + Pyruvate  (cytosol)
   Genes: WP_045087386.1

5. L-serine deaminase, EC 4.3.1.19
   L-Serine -> Ammonium + Pyruvate  (cytosol)
   Genes: WP_045088314.1

6. L-threonine dehydrogenase, EC 1.1.1.103
   NAD+ + L-Threonine -> L-2-Amino-3-oxobutanoate + H+ + NADH  (cytosol)
   Genes: tdh [WP_045088192_1]

Genes: glyA, ACZ5LC_RS05690, ACZ5LC_RS00415, WP_045087386.1, WP_045088314.1, tdh